Cytoskeleton organisation > actin and tubulin folding > post-CCT Tubulin folding pathway > TFC tubulin folding cofactors > cofactor (TFC-C)
Physcomitrium patens, MapMan bin assignment (PLAZA 5.0)

Identifier: 20.3.3.1.3
Parent bin: Cytoskeleton organisation > actin and tubulin folding > post-CCT Tubulin folding pathway > TFC tubulin folding cofactors

Genes assigned to this bin (2):
- LOC112290226 (tubulin-folding cofactor C)
- Pp3c4_21480
